Biotin biosynthesis in Simplicispira suum SC1-8

Genome GCF_003008595.1 (Betaproteobacteria); 5 of 8 orthologous groups present.

- UbiE, Ubiquinone/menaquinone biosynthesis C-methylase UbiE/MenG (COG2226): C6571_RS00920 (WP_245901344.1, 262 aa), C6571_RS03845 (WP_106445519.1, 243 aa), C6571_RS07985 (WP_245901457.1, 296 aa), C6571_RS09315 (WP_245901239.1, 235 aa)
- CypX, Cytochrome P450 (COG2124; EC 1.14.14.46): C6571_RS02485 (WP_106447995.1, 389 aa)
  a C2-C8-saturated long-chain fatty acyl-[ACP] + 2 reduced [flavodoxin] + 3 O2 = 6-carboxyhexanoyl-[ACP] + a fatty aldehyde + 2 oxidized [flavodoxin] + 3 H2O + 3 H(+)
- BioA, Adenosylmethionine-8-amino-7-oxononanoate aminotransferase (COG0161; EC 2.6.1.62): C6571_RS08075 (WP_106446228.1, 452 aa), C6571_RS15770 (WP_211300657.1, 463 aa)
  (8S)-8-amino-7-oxononanoate + S-adenosyl-L-methionine = S-adenosyl-4-methylsulfanyl-2-oxobutanoate + (7R,8S)-7,8-diammoniononanoate
- BioB, Biotin synthase (COG0502; EC 2.8.1.6): C6571_RS16610 (WP_245901564.1, 361 aa)
  (4R,5S)-dethiobiotin + (sulfur carrier)-SH + 2 reduced [2Fe-2S]-[ferredoxin] + 2 S-adenosyl-L-methionine = (sulfur carrier)-H + biotin + 2 5'-deoxyadenosine + 2 L-methionine + 2 oxidized [2Fe-2S]-[ferredoxin]
- BirA2, Biotin-protein ligase (COG0340; EC 6.3.4.15): C6571_RS08500 (WP_106446302.1, 280 aa), C6571_RS12410 (WP_106446957.1, 326 aa)
  biotin + L-lysyl-[protein] + ATP = N(6)-biotinyl-L-lysyl-[protein] + AMP + diphosphate + H(+)
Not found in this genome: BioW (COG1424), BioF (COG0156), BioD (COG0132)
